Cell wall organisation > Casparian strip formation > lignin polymerization scaffold protein (CASP)
Acer truncatum, MapMan bin assignment (PLAZA 5.0)

Identifier: 21.10.3
Parent bin: Cell wall organisation > Casparian strip formation

Genes assigned to this bin (3):
- Atru.chr11.1757
- Atru.chr3.3174
- Atru.chr8.1442
